Lipoprotein biosynthesis (signal peptide cleavage) in Brucella oryzae

Class: Protein modification. Proteins placed by automatic annotation (unreviewed entries).

Other members. Genes: lspA (C3731_18520, A0A2S7IVI5)
